DTTP biosynthesis in Flavobacterium psychrotolerans

Class: Pyrimidine metabolism. Proteins placed by automatic annotation (unreviewed entries).

Member: thymidylate synthase (EC 2.1.1.45). Genes: thyA (DB895_03310, A0A2U1JNJ5)
  dUMP + (6R)-5,10-methylene-5,6,7,8-tetrahydrofolate = 7,8-dihydrofolate + dTMP [RHEA:12104]
